L-alanine degradation via dehydrogenase pathway in Streptomyces odorifer

Class: Amino-acid degradation. Proteins placed by automatic annotation (unreviewed entries).

Sub-pathway: NH(3) and pyruvate from L-alanine
Step 1 of 1: alanine dehydrogenase (EC 1.4.1.1). Genes: ald (G6W59_22535, A0A7Y6F1E4)
  L-alanine + NAD(+) + H2O = pyruvate + NH4(+) + NADH + H(+) [RHEA:18405]
